Pathway: Riboflavin metabolism - Shewanella rhizosphaerae
KEGG pathway srhs00740
Organism: Shewanella rhizosphaerae (Prokaryotes > Bacteria > other Gammaproteobacteria > Shewanella)
The steps and any description are KEGG's general ones. This genome's genes are matched to them by orthology.
Class: Metabolism > Metabolism of cofactors and vitamins

Riboflavin biosynthesis, plants and bacteria, GTP => riboflavin/FMN/FAD (module M00125, complete in this genome)
1) GTP => 2,5-Diamino-6-(5-phospho-D-ribosylamino)pyrimidin-4(3H)-one. GTP + 4 H2O <=> Formate + 2,5-Diamino-6-(5-phospho-D-ribosylamino)pyrimidin-4(3H)-one + 2 Orthophosphate (R00425, EC 3.5.4.25). Catalysed by GTP cyclohydrolase II: ribA (K0I63_12675); 3,4-dihydroxy 2-butanone 4-phosphate synthase / GTP cyclohydrolase II: ribB (K0I63_06035).
2) 2,5-Diamino-6-(5-phospho-D-ribosylamino)pyrimidin-4(3H)-one => 5-Amino-6-(5'-phosphoribosylamino)uracil. 2,5-Diamino-6-(5-phospho-D-ribosylamino)pyrimidin-4(3H)-one + H2O <=> 5-Amino-6-(5'-phosphoribosylamino)uracil + Ammonia (R03459, EC 3.5.4.26). Catalysed by diaminohydroxyphosphoribosylaminopyrimidine deaminase / 5-amino-6-(5-phosphoribosylamino)uracil reductase: ribD (K0I63_06025).
3) 5-Amino-6-(5'-phosphoribosylamino)uracil => 5-Amino-6-(5'-phospho-D-ribitylamino)uracil. 5-Amino-6-(5'-phospho-D-ribitylamino)uracil + NADP+ <=> 5-Amino-6-(5'-phosphoribosylamino)uracil + NADPH + H+ (R03458, EC 1.1.1.193). Catalysed by diaminohydroxyphosphoribosylaminopyrimidine deaminase / 5-amino-6-(5-phosphoribosylamino)uracil reductase: ribD.
4) 5-Amino-6-(5'-phospho-D-ribitylamino)uracil => 5-Amino-6-(1-D-ribitylamino)uracil. 5-Amino-6-(5'-phospho-D-ribitylamino)uracil + H2O <=> 5-Amino-6-(1-D-ribitylamino)uracil + Orthophosphate (R07280, EC 3.1.3.104). Catalysed by FMN hydrolase / 5-amino-6-(5-phospho-D-ribitylamino)uracil phosphatase: K0I63_01670.
5) New starting compound: D-Ribulose 5-phosphate => L-3,4-Dihydroxybutan-2-one 4-phosphate. D-Ribulose 5-phosphate <=> L-3,4-Dihydroxybutan-2-one 4-phosphate + Formate (R07281, EC 4.1.99.12). Catalysed by 3,4-dihydroxy 2-butanone 4-phosphate synthase: ribB (K0I63_00195); 3,4-dihydroxy 2-butanone 4-phosphate synthase / GTP cyclohydrolase II: ribB.
6) 5-Amino-6-(1-D-ribitylamino)uracil + L-3,4-Dihydroxybutan-2-one 4-phosphate => 6,7-Dimethyl-8-(D-ribityl)lumazine. 5-Amino-6-(1-D-ribitylamino)uracil + L-3,4-Dihydroxybutan-2-one 4-phosphate <=> 6,7-Dimethyl-8-(D-ribityl)lumazine + 2 H2O + Orthophosphate (R04457, EC 2.5.1.78). Catalysed by 6,7-dimethyl-8-ribityllumazine synthase: ribE (K0I63_06040).
7) 6,7-Dimethyl-8-(D-ribityl)lumazine => Riboflavin. 2 6,7-Dimethyl-8-(D-ribityl)lumazine <=> Riboflavin + 5-Amino-6-(1-D-ribitylamino)uracil (R00066, EC 2.5.1.9). Catalysed by riboflavin synthase: K0I63_06030, K0I63_10525.
8) Riboflavin => FMN. ATP + Riboflavin <=> ADP + FMN (R00549, EC 2.7.1.26). Catalysed by riboflavin kinase / FMN adenylyltransferase: ribF (K0I63_05555).
9) FMN => FAD. ATP + FMN <=> Diphosphate + FAD (R00161, EC 2.7.7.2). Catalysed by riboflavin kinase / FMN adenylyltransferase: ribF.

Further reactions
  FMN => Riboflavin. FMN + H2O <=> Riboflavin + Orthophosphate (R00548, EC 3.1.3.102). Catalysed by FMN hydrolase / 5-amino-6-(5-phospho-D-ribitylamino)uracil phosphatase: K0I63_01670.
  Riboflavin => Reduced riboflavin. Reduced riboflavin + NADP+ <=> Riboflavin + NADPH + H+ (R05707, EC 1.5.1.41). Catalysed by NAD(P)H-flavin reductase: fre (K0I63_01835).
  FMN => Reduced FMN. Reduced FMN + NAD+ <=> FMN + NADH + H+ (R05705, EC 1.5.1.41). Catalysed by NAD(P)H-flavin reductase: fre.
  Dimethylallyl phosphate + Reduced FMN => Prenylated FMNH2. Dimethylallyl phosphate + Reduced FMN <=> Prenylated FMNH2 + Orthophosphate (R11225, EC 2.5.1.129). Catalysed by flavin prenyltransferase: K0I63_16285.
  Riboflavin => Reduced riboflavin. Reduced riboflavin + NAD+ <=> Riboflavin + NADH + H+ (R09750, EC 1.5.1.41). Catalysed by NAD(P)H-flavin reductase: fre.
  Dimethylallyl diphosphate => Dimethylallyl phosphate. Dimethylallyl diphosphate + H2O <=> Dimethylallyl phosphate + Orthophosphate (R12896, EC 3.6.1.-). Catalysed by ADP-ribose diphosphatase: nudF (K0I63_02760); phosphatase NudJ: K0I63_08000.

Modules complete in this genome
  Riboflavin biosynthesis, plants and bacteria, GTP => riboflavin/FMN/FAD (M00125)
